DNA replication in Kroppenstedtia eburnea

Class: Genetic information processing. Proteins placed by automatic annotation (unreviewed entries).

Member: ribonucleoside-diphosphate reductase (EC 1.17.4.1). Genes: SAMN05421790_10725 (A0A1N7MSX0), SAMN05421790_10726 (A0A1N7MT87)
  a 2'-deoxyribonucleoside 5'-diphosphate + [thioredoxin]-disulfide + H2O = a ribonucleoside 5'-diphosphate + [thioredoxin]-dithiol [RHEA:23252]
